Organism: Melghirimyces algeriensis. Proteins placed by automatic annotation (unreviewed entries).

Member: molybdopterin molybdotransferase (EC 2.10.1.1). Genes: SAMN06264849_11714 (A0A521FE26), SAMN06264849_11740 (A0A521FES2)
  adenylyl-molybdopterin + molybdate = Mo-molybdopterin + AMP + H(+) [RHEA:35047]
Member: GTP 3',8-cyclase (EC 4.1.99.22). Genes: moaA (SAMN06264849_11715, A0A521FFI7)
  GTP + AH2 + S-adenosyl-L-methionine = (8S)-3',8-cyclo-7,8-dihydroguanosine 5'-triphosphate + 5'-deoxyadenosine + L-methionine + A + H(+) [RHEA:49576]
Member: cyclic pyranopterin monophosphate synthase (EC 4.6.1.17). Genes: moaC (SAMN06264849_11716, A0A521FE62)
  (8S)-3',8-cyclo-7,8-dihydroguanosine 5'-triphosphate = cyclic pyranopterin phosphate + diphosphate [RHEA:49580]
Other members. Genes: SAMN06264849_11717 (A0A521FFW0)

Pathway: molybdopterin biosynthesis (cofactor biosynthesis) in Melghirimyces algeriensis.
